Pathway: Secondary bile acid biosynthesis - Mycolicibacterium boenickei
KEGG pathway mbok00121
Organism: Mycolicibacterium boenickei (Prokaryotes > Bacteria > Actinomycetota > Mycolicibacterium)
Genes are placed on KEGG's reference pathway by orthology. The organism may not use every step.
Class: Metabolism > Lipid metabolism

The secondary bile acids are derived from the primary bile acids by the enzymatic action of intestinal bacteria through the process of deconjugation and dehydroxylation. The secondary bile acids in humans include deoxycholic acid and lithocholic acid, formed from the 7alpha-dehydroxylation of cholic acid and chenodeoxycholic acid, respectively.

Genes
  MBOE_23810: short-chain dehydrogenase [K00076; EC 1.1.1.159]
  MBOE_15230: AMP-dependent synthetase [K15868; EC 6.2.1.7]
